Organism: Epilithonimonas bovis DSM 19482. Proteins placed by automatic annotation (unreviewed entries).

Member: glucose-6-phosphate isomerase (EC 5.3.1.9). Genes: pgi (SAMN05660493_01436, A0A1U7PXN8)
  alpha-D-glucose 6-phosphate = beta-D-fructose 6-phosphate [RHEA:11816]
Member: triose-phosphate isomerase (EC 5.3.1.1). Genes: tpiA (SAMN05660493_03273, A0A1U7Q0J7)
  D-glyceraldehyde 3-phosphate = dihydroxyacetone phosphate [RHEA:18585]
Member: phosphoenolpyruvate carboxykinase (ATP) (EC 4.1.1.49). Genes: pckA (SAMN05660493_02125, A0A1U7PZU3)
  oxaloacetate + ATP = phosphoenolpyruvate + ADP + CO2 [RHEA:18617]

Pathway: gluconeogenesis (carbohydrate biosynthesis) in Epilithonimonas bovis DSM 19482.
